L-tryptophan degradation via kynurenine pathway in Glossina pallidipes

Class: Amino-acid degradation. Proteins placed by automatic annotation (unreviewed entries).

Sub-pathway: L-kynurenine from L-tryptophan
Step 1 of 2: tryptophan 2,3-dioxygenase (EC 1.13.11.11). Genes: GPAI043030 (A0A1B0AEC0)
  L-tryptophan + O2 = N-formyl-L-kynurenine [RHEA:24536]
